EMBL GEMs Psychroflexus salarius DSM 25661, a genome-scale metabolic model of Psychroflexus salarius DSM 25661: subsystems with one or two reactions
The model file names no subsystems; reactions are grouped by the subsystem or pathway that their identifiers have in BiGG, VMH, KEGG or MetaCyc, so a group may be only a fragment of its pathway.

Ubiquinone and other terpenoid-quinone biosynthesis
1. 2 succinyl 6 hydroxy 2 4 cyclohexadiene 1 carboxylate synthase, EC 2.2.1.9, 2.5.1.64, 4.1.1.71
   2-Oxoglutarate + H+ + Isochorismate => 2-Succinyl-6-hydroxy-2,4-cyclohexadiene-1-carboxylate + CO2 + Pyruvate  (cytosol)
   Genes: WP_073191663.1

Benzoate degradation
1. 3-oxoadipyl-CoA thiolase, EC 2.3.1.174
   Coenzyme A + 3-Oxoadipyl-CoA => Acetyl-CoA + Succinyl-CoA  (cytosol)
   Genes: WP_073192188.1

Vitamins and Cofactor Biosynthesis
1. Acyl Carrier Protein Synthase, EC 3.6.1.-
   Coenzyme A + H2O => 2 H+ + Pantetheine 4'-phosphate + Adenosine 3',5'-bisphosphate  (cytosol)
   Genes: WP_073192961.1
2. Phosphopantothenate-cysteine ligase, EC 6.3.2.5
   D-4'-Phosphopantothenate + CTP + L-Cysteine => N-((R)-4-Phosphopantothenoyl)-L-cysteine + CDP + H+ + Phosphate  (cytosol)
   Genes: WP_073193018.1

Pyruvate metabolism
1. Acetyl-CoA synthetase, EC 6.2.1.1
   Acetate + ATP + Coenzyme A => Acetyl-CoA + AMP + Diphosphate  (cytosol)
   Genes: WP_073190476.1
2. Aldose reductase (acetol)
   Acetol + H+ + Nicotinamide adenine dinucleotide phosphate - reduced => (S)-Propane-1,2-diol + Nicotinamide adenine dinucleotide phosphate  (cytosol)

Propanoate metabolism
1. Acetyl-CoA synthase (propionate), EC 6.2.1.17
   ATP + Coenzyme A + Propionate (n-C3:0) => AMP + Propanoyl-CoA + Diphosphate  (cytosol)
   Genes: WP_073190476.1
2. Propionyl-CoA carboxylase, EC 6.4.1.3
   ATP + Bicarbonate + Propanoyl-CoA => ADP + H+ + (S)-Methylmalonyl-CoA + Phosphate  (cytosol)
   Genes: WP_073190968.1 or (WP_073190968.1 and WP_073190974.1)

Nucleotides
1. Adenylate kinase (d form)
   DAMP + DATP <=> 2 DADP  (cytosol)
   Genes: WP_073192756.1
2. Sulfate adenylyltransferase, EC 2.7.7.4
   ATP + H+ + Sulfate => Adenosine 5'-phosphosulfate + Diphosphate  (cytosol)
   Genes: WP_073192432.1 and WP_073192434.1

IMP Biosynthesis
1. Phosphoribosylaminoimidazole carboxylase, EC 4.1.1.21
   5-amino-1-(5-phospho-D-ribosyl)imidazole + CO2 <=> 5-amino-1-(5-phospho-D-ribosyl)imidazole-4-carboxylate + H+  (cytosol)
   Genes: WP_073192752.1 and WP_073192753.1

Glycerolipid metabolism
1. Alcohol dehydrogenase  glycerol  NADP, EC 1.1.1.72
   D-Glyceraldehyde + H+ + Nicotinamide adenine dinucleotide phosphate - reduced => Glycerol + Nicotinamide adenine dinucleotide phosphate  (cytosol)
   Genes: WP_073192488.1
2. D-Glyceraldehyde dehydrogenase, EC 1.2.1.3
   D-Glyceraldehyde + H2O + Nicotinamide adenine dinucleotide => (R)-Glycerate + 2 H+ + Nicotinamide adenine dinucleotide - reduced  (cytosol)
   Genes: WP_073191214.1

Redox Metabolism
1. Peroxidase (multiple substrates), EC 1.11.1.7
   Hydrogen peroxide + Methanol => Formaldehyde + 2 H2O  (cytosol)
   Genes: WP_073191676.1
2. Aldehyde dehydrogenase  formaldehyde  NAD, EC 1.2.1.46
   Formaldehyde + H2O + Nicotinamide adenine dinucleotide => Formate + 2 H+ + Nicotinamide adenine dinucleotide - reduced  (cytosol)
   Genes: WP_073190548.1

Tryptophan metabolism
1. Aldehyde dehydrogenase (indole-3-acetaldehyde, NAD), EC 1.2.1.3
   H2O + Nicotinamide adenine dinucleotide + Indole 3 acetaldehyde => 2 H+ + Nicotinamide adenine dinucleotide - reduced + Indole 3 acetate  (cytosol)
   Genes: WP_073191214.1

Starch metabolism
1. Amylose hydrolysis by alpha-1,4-amylase
   199 H2O + Amylose (n=300 repeat units, alpha-1,4-glc) => 100 D-Glucose + 100 Maltose  (extracellular space)
   Genes: WP_073191859.1

Phenylalanine, tyrosine and tryptophan biosynthesis
1. Anthranilate synthase 2, EC 4.1.3.27
   Chorismate + Ammonium => Anthranilate + H+ + H2O + Pyruvate  (cytosol)
   Genes: WP_073190821.1 and WP_073190823.1

Membrane bioenergetics
1. Menaquinol oxidase  71 protons
   2 H+ [cytosol] + 0.5 O2 [cytosol] + Menaquinol 7 [cytosol] => H2O [cytosol] + 2 H+ [extracellular space] + Menaquinone 7 [cytosol]
   Genes: WP_073193417.1 and WP_073193418.1
2. NADH dehydrogenase  Menaquinone 7  no proton
   H+ + Nicotinamide adenine dinucleotide - reduced + Menaquinone 7 => Nicotinamide adenine dinucleotide + Menaquinol 7  (cytosol)
   Genes: WP_073193098.1

Other Amino Acid Metabolism
1. D amino acid oxidase, EC 1.4.3.3
   D-Alanine + H2O + O2 => Hydrogen peroxide + Ammonium + Pyruvate  (cytosol)
   Genes: WP_073192262.1

Folate biosynthesis
1. Dihydroneopterin aldolase
   Dihydroneopterin => Glycolaldehyde + 2 Amino 4 hydroxy 6 hydroxymethyl 7 8 dihydropteridine  (cytosol)
   Genes: WP_073192762.1

UTP/CTP de novo Synthesis
1. DHORD3, EC 1.3.3.1
   (S)-Dihydroorotate + Menaquinone 6 <=> Orotate + Menaquinol 6  (cytosol)
   Genes: WP_073193389.1

Phenylacetyl-CoA pathway
1. 1,2-Dihydroxy-1,2-dihydrophenylacetyl-CoA Hydratase/Isomerase/Ketothiolase complex
   Coenzyme A + 2 H2O + 1,2-Dihydroxy-1,2-dihydrophenylacetyl-CoA => (3S)-3-Hydroxyadipyl-CoA + Acetyl-CoA + H+ + H2  (cytosol)
   Genes: WP_073192186.1 and WP_073192188.1 and WP_073192193.1

Tetrahydrobiopterin
1. 6,7-dihydropteridine reductase, EC 1.5.1.34
   H+ + Nicotinamide adenine dinucleotide - reduced + 6,7-Dihydrobiopterin => Nicotinamide adenine dinucleotide + Tetrahydrobiopterin  (cytosol)
   Genes: WP_073190818.1

Polyprenyl Metabolism
1. Decaprenyl synthase, EC 2.5.1.91
   Farnesyl diphosphate + 7 Isopentenyl diphosphate => 7 Diphosphate + All trans Decaprenyl diphosphate  (cytosol)
2. Undecaprenyl-diphosphate synthase
   Isopentenyl diphosphate + All trans Decaprenyl diphosphate => Diphosphate + Undecaprenyl diphosphate  (cytosol)
   Genes: WP_073193698.1

Fatty acid activation
1. Fatty acid  CoA ligase  hexadecanoate, EC 6.2.1.3
   ATP + Coenzyme A + Hexadecanoate (n-C16:0) => AMP + Palmitoyl-CoA (n-C16:0CoA) + Diphosphate  (cytosol)
   Genes: WP_073191047.1 or WP_073193001.1
2. Fatty acid  CoA ligase  octadecanoate, EC 6.2.1.3
   ATP + Coenzyme A + Octadecanoate (n-C18:0) => AMP + Diphosphate + Stearoyl-CoA (n-C18:0CoA)  (cytosol)
   Genes: WP_073191047.1

Glyoxylate and dicarboxylate metabolism
1. Formate Dehydrogenase (ferrocytochrome c6) (periplasm)
   Formate [cytosol] + 2 Ferricytochrome c6 [periplasm] => CO2 [cytosol] + H+ [cytosol] + 2 Ferrocytochrome c6 [periplasm]
2. Glycine oxidase, EC 1.4.3.19, 1.4.3.3
   Glycine + H2O + O2 => Glyoxylate + Hydrogen peroxide + Ammonium  (cytosol)
   Genes: WP_073192262.1

Carbohydrates and related molecules
1. FORAMD, EC 3.5.1.49
   H2O + Formamide => Formate + Ammonium  (cytosol)
2. B phosphoglucomutase, EC 5.4.2.6
   Beta D glucose 6 phosphate <=> Beta D Glucose 1 phosphate  (cytosol)
   Genes: WP_073191250.1

Central Metabolism
1. 3-oxoacid CoA-transferase (Succinyl-CoA: acetoacetate), EC 2.8.3.5
   Acetoacetate + Succinyl-CoA => Acetoacetyl-CoA + Succinate  (cytosol)
   Genes: WP_073192803.1 or WP_073192804.1 or (WP_073192803.1 and WP_073192804.1)
2. Fumarate reductase / succinate dehydrogenase (irreversible) (periplasmic, membrane potential dissipating)
   Menaquinone 8 [cytosol] + Succinate [cytosol] + 2 H+ [periplasm] => Fumarate [cytosol] + 2 H+ [cytosol] + Menaquinol 8 [cytosol]
   Genes: WP_073192862.1 and WP_073192863.1 and WP_073192864.1

Galactose metabolism
1. Beta-glucuronidase (tryptophanyl)
   H2O + Tryptophanyl-beta-D-glucuronide => D-Glucuronate + H+ + L-Tryptophan  (cytosol)
2. Glucuronosyltransferase (tryptophanyl)
   L-Tryptophan + UDP-D-glucuronate <=> UDP + Tryptophanyl-beta-D-glucuronide  (cytosol)

Glucan Metabolism
1. Glucan hydrolysis by beta-1,4- and beta-1,3 glucosidase
   3 H2O + Beta-1,3/1,4-glucan (Barley, n=4, Glc beta1->3,4 Glc) => 4 D-Glucose  (cytosol)
   Genes: WP_073192713.1
2. Glucan hydrolysis by beta-1,4- and beta-1,3 glucosidase
   5 H2O + Beta-1,3/1,4-glucan (Barley, n=6, Glc beta1->3,4 Glc) => 6 D-Glucose  (cytosol)
   Genes: WP_073192713.1

Glyoxylate Metabolism
1. Glycolate dehydrogenase (NAD), EC 1.1.1.79
   Glyoxylate + H+ + Nicotinamide adenine dinucleotide - reduced => Glycolate + Nicotinamide adenine dinucleotide  (cytosol)
   Genes: WP_073193386.1
2. Glycolate dehydrogenase (NADP), EC 1.1.1.79
   Glyoxylate + H+ + Nicotinamide adenine dinucleotide phosphate - reduced => Glycolate + Nicotinamide adenine dinucleotide phosphate  (cytosol)
   Genes: WP_073193386.1

Glycogen Metabolism
1. Glycogen hydrolysis by samylases
   1124 H2O + Glycogen (n=1500 repeat units) (glc alpha 1,4/6 glc) => 750 D-Glucose + 375 Maltose  (extracellular space)
   Genes: WP_073191859.1

Calvin cycle/Pentose phosphate pathway
1. Glyoxalase I; Ni-dependent, EC 4.4.1.5
   (R)-S-Lactoylglutathione <=> Reduced glutathione + Methylglyoxal  (cytosol)

Butanoate metabolism
1. HCO3 equilibration reaction, EC 4.2.1.1
   CO2 + H2O <=> H+ + Bicarbonate  (cytosol)
   Genes: none (spontaneous)

Terpenoid backbone biosynthesis
1. Hydroxymethylglutaryl-CoA lyase, EC 4.1.3.4
   Hydroxymethylglutaryl CoA => Acetoacetate + Acetyl-CoA  (cytosol)
   Genes: WP_073193391.1

Citrate cycle (TCA cycle)
1. Isocitrate dehydrogenase (NAD), EC 1.1.1.41
   Isocitrate + Nicotinamide adenine dinucleotide <=> 2-Oxoglutarate + CO2 + Nicotinamide adenine dinucleotide - reduced  (cytosol)
   Genes: WP_073192428.1

Fatty acid elongation
1. B-ketoacyl synthetase (palmitate, n-C16:0), EC 2.3.1.85
   Acetyl-CoA + 20 H+ + 7 Malonyl-CoA + 14 Nicotinamide adenine dinucleotide phosphate - reduced => 7 CO2 + 8 Coenzyme A + 6 H2O + Hexadecanoate (n-C16:0) + 14 Nicotinamide adenine dinucleotide phosphate  (cytosol)
   Genes: WP_073192899.1 and WP_073193553.1

Channel-type facilitator
1. Potassium transport out via proton antiport
   Potassium [cytosol] + H+ [extracellular space] => H+ [cytosol] + Potassium [extracellular space]
   Genes: WP_073192675.1 or WP_073192676.1 or WP_073192678.1 or WP_073192679.1 or WP_073192680.1 or WP_073192681.1

Respiratory chain
1. LDH D1
   D-Lactate + Menaquinone 6 => Pyruvate + Menaquinol 6  (cytosol)
   Genes: WP_073190437.1

Laminarine Metabolism
1. Laminarinase (extracellular)
   14 H2O + Laminarin (n=30 repeat units, beta -1,3 glc) => 15 Laminaribiose  (extracellular space)
   Genes: WP_073192713.1

Starch and sucrose metabolism
1. Alpha glucosidase, EC 3.2.1.20
   H2O + Maltose => 2 D-Glucose  (cytosol)
   Genes: WP_073191240.1
2. Maltose phosphorylase, EC 2.4.1.8
   Maltose + Phosphate => D-Glucose + Beta D Glucose 1 phosphate  (cytosol)
   Genes: WP_073191247.1

1 2 Propanediol Catabolism
1. Methylmalonate-semialdehyde dehydrogenase (propanol), EC 1.2.1.87
   Coenzyme A + Nicotinamide adenine dinucleotide + Propanal <=> H+ + Nicotinamide adenine dinucleotide - reduced + Propanoyl-CoA  (cytosol)

Nicotinate and nicotinamide metabolism
1. NAPRTase, EC 2.4.2.11
   H+ + Nicotinate + 5-Phospho-alpha-D-ribose 1-diphosphate => Nicotinate D-ribonucleotide + Diphosphate  (cytosol)
   Genes: WP_073192497.1

Other
1. Ammomnium proton dissociation
   H+ + Ammonia <=> Ammonium  (cytosol)
   Genes: none (spontaneous)

Biomass and maintenance functions
1. Nucleoside-triphosphatase (ATP), EC 3.6.4.9
   ATP + H2O => ADP + H+ + Phosphate  (cytosol)
   Genes: WP_073190778.1 or WP_073191508.1 or WP_073192980.1
2. ATP maintenance requirement, EC 3.6.1.15, 3.6.1.3, 3.6.1.5
   ATP + H2O => ADP + H+ + Phosphate  (cytosol)
   Genes: none (spontaneous)

Nitrite metabolism
1. NTRARz
   Nitrate + Reduced thioredoxin => H2O + Nitrite + Oxidized thioredoxin  (cytosol)
   Genes: WP_073193104.1

Gluconeogenesis
1. Pyruvate dehydrogenase (lipoamide), EC 1.2.4.1
   H+ + Pyruvate + Lipoamide => CO2 + S-Acetyldihydrolipoamide  (cytosol)
   Genes: WP_073191769.1
2. Pyruvate dehydrogenase (dihydrolipoamide) reversible, EC 2.3.1.12
   Coenzyme A + S-Acetyldihydrolipoamide <=> Acetyl-CoA + Dihydrolipoamide  (cytosol)

Phenylalanine metabolism
1. Phenylacetyl-CoA oxygenase/reductase
   H2 + O2 + Phenylacetyl-CoA => 1,2-Dihydroxy-1,2-dihydrophenylacetyl-CoA  (cytosol)
   Genes: (WP_073192195.1 and WP_073192197.1 and WP_073192199.1 and WP_073192201.1 and WP_073192203.1) or (WP_073192195.1 and WP_073192197.1 and WP_073192199.1 and WP_073192201.1 and WP_073192494.1)

Homogentisate Pathway
1. L-Phenylalanine,tetrahydrobiopterin:oxygen oxidoreductase (4-hydroxylating) Phenylalanine, tyrosine and tryptophan biosynthesis EC:1.14.16.1
   O2 + L-Phenylalanine + Tetrahydrobiopterin => H2O + L-Tyrosine + 6,7-Dihydrobiopterin  (cytosol)
   Genes: WP_073192471.1

Respiration
1. Polyphosphate kinase
   ATP + Diphosphate => ADP + Inorganic triphosphate  (cytosol)
   Genes: WP_073192987.1 or WP_073193213.1
2. Polyphosphate kinase
   ATP + Phosphate => ADP + Diphosphate  (cytosol)
   Genes: WP_073192987.1 or WP_073193213.1

Vitamin B6 metabolism
1. Pyridoxine oxidase, EC 1.4.3.5
   O2 + Pyridoxine => Hydrogen peroxide + Pyridoxal  (cytosol)
   Genes: WP_073192985.1

Pyridoxine Metabolism
1. Pyridoxal oxidase, EC 1.4.3.5
   2 Hydrogen peroxide + Pyridoxamine => 2 H2O + Ammonium + 0.5 O2 + Pyridoxal  (cytosol)
   Genes: WP_073192985.1

Cofactor and Prosthetic Group Metabolism
1. Hydrogen peroxide reductase (thioredoxin), EC 1.11.1.16
   Hydrogen peroxide + Reduced thioredoxin => 2 H2O + Oxidized thioredoxin  (cytosol)
   Genes: (WP_073190349.1 and WP_073191690.1) or (WP_073190349.1 and WP_073193375.1) or (WP_073190349.1 and WP_073193576.1)

Aminosugar metabolism
1. UDP-N-acetyl-D-glucosamine 2-epimerase (Hydrolysis), EC 5.1.3.7
   H2O + UDP-N-acetyl-D-glucosamine => N-Acetyl-D-mannosamine + H+ + UDP  (cytosol)
   Genes: WP_073193355.1